glysoja_005032 targets
Glycine soja, PlantRegMap

Method: promoter scan with the factor's binding motif, no further support

Genes with the motif in their promoter (449):
glysoja_000196, glysoja_000249, glysoja_000381, glysoja_000604, glysoja_000846, glysoja_000847, glysoja_000848, glysoja_000934, glysoja_000962, glysoja_001669, glysoja_001833, glysoja_001836, glysoja_001840, glysoja_002040, glysoja_002201, glysoja_002206, glysoja_002211, glysoja_002426, glysoja_002553, glysoja_003039, glysoja_003074, glysoja_003139, glysoja_003238, glysoja_003261, glysoja_003297,
glysoja_003299, glysoja_003483, glysoja_003699, glysoja_003754, glysoja_003969, glysoja_004053, glysoja_004274, glysoja_004279, glysoja_004364, glysoja_004488, glysoja_004534, glysoja_004681, glysoja_004683, glysoja_004706, glysoja_004747, glysoja_004841, glysoja_004842, glysoja_004936, glysoja_004939, glysoja_005006, glysoja_005013, glysoja_005654, glysoja_005705, glysoja_005725, glysoja_005839,
glysoja_006048, glysoja_006064, glysoja_006069, glysoja_006322, glysoja_006324, glysoja_006339, glysoja_006345, glysoja_006367, glysoja_006374, glysoja_006887, glysoja_007078, glysoja_007187, glysoja_007223, glysoja_007485, glysoja_007505, glysoja_007512, glysoja_007554, glysoja_007596, glysoja_007597, glysoja_007657, glysoja_007663, glysoja_007671, glysoja_008014, glysoja_008090, glysoja_008399,
glysoja_008492, glysoja_008570, glysoja_008678, glysoja_008917, glysoja_008937, glysoja_009008, glysoja_009108, glysoja_009136, glysoja_009189, glysoja_009208, glysoja_009214, glysoja_009284, glysoja_009288, glysoja_009289, glysoja_009464, glysoja_009514, glysoja_009601, glysoja_009665, glysoja_009903, glysoja_009913, glysoja_009967, glysoja_010190, glysoja_010448, glysoja_010520, glysoja_010689,
glysoja_010692, glysoja_010721, glysoja_010825, glysoja_010833, glysoja_010923, glysoja_010927, glysoja_011202, glysoja_011407, glysoja_011550, glysoja_011643, glysoja_011745, glysoja_011780, glysoja_011782, glysoja_011906, glysoja_011935, glysoja_012132, glysoja_012262, glysoja_012336, glysoja_012468, glysoja_012476, glysoja_012570, glysoja_012587, glysoja_012921, glysoja_012975, glysoja_013101,
glysoja_013172, glysoja_013259, glysoja_013272, glysoja_013340, glysoja_013395, glysoja_013804, glysoja_014079, glysoja_014097, glysoja_014185, glysoja_014361, glysoja_014613, glysoja_014688, glysoja_014773, glysoja_014964, glysoja_014969, glysoja_014999, glysoja_015024, glysoja_015114, glysoja_015159, glysoja_015254, glysoja_015283, glysoja_015307, glysoja_015402, glysoja_015447, glysoja_015457,
glysoja_015562, glysoja_015680, glysoja_015727, glysoja_015744, glysoja_015775, glysoja_015982, glysoja_016045, glysoja_016275, glysoja_016300, glysoja_016372, glysoja_016489, glysoja_016743, glysoja_016745, glysoja_016777, glysoja_016778, glysoja_016838, glysoja_016866, glysoja_017227, glysoja_017268, glysoja_017338, glysoja_017426, glysoja_017806, glysoja_017882, glysoja_017968, glysoja_018011,
glysoja_018090, glysoja_018158, glysoja_018611, glysoja_018707, glysoja_018723, glysoja_018860, glysoja_018862, glysoja_018974, glysoja_018978, glysoja_019058, glysoja_019297, glysoja_019394, glysoja_019426, glysoja_019430, glysoja_019718, glysoja_019823, glysoja_020005, glysoja_020095, glysoja_020237, glysoja_020418, glysoja_020587, glysoja_020688, glysoja_020706, glysoja_020814, glysoja_020954,
glysoja_020960, glysoja_021183, glysoja_021201, glysoja_021295, glysoja_021382, glysoja_021385, glysoja_021494, glysoja_021597, glysoja_021669, glysoja_021870, glysoja_021928, glysoja_021930, glysoja_022037, glysoja_022045, glysoja_022180, glysoja_022281, glysoja_022420, glysoja_022629, glysoja_022735, glysoja_022922, glysoja_022988, glysoja_023029, glysoja_023160, glysoja_023202, glysoja_023238,
glysoja_023360, glysoja_023587, glysoja_023634, glysoja_023704, glysoja_023705, glysoja_023808, glysoja_023858, glysoja_024292, glysoja_024492, glysoja_024604, glysoja_024867, glysoja_024885, glysoja_025009, glysoja_025191, glysoja_025198, glysoja_025353, glysoja_025493, glysoja_025514, glysoja_025766, glysoja_025828, glysoja_025931, glysoja_025958, glysoja_026001, glysoja_026172, glysoja_026341,
glysoja_026479, glysoja_026739, glysoja_026783, glysoja_026787, glysoja_027034, glysoja_027074, glysoja_027409, glysoja_027535, glysoja_027550, glysoja_027598, glysoja_027635, glysoja_027759, glysoja_027798, glysoja_027805, glysoja_028233, glysoja_028278, glysoja_028340, glysoja_028392, glysoja_028559, glysoja_028803, glysoja_028828, glysoja_028837, glysoja_028875, glysoja_029277, glysoja_029399,
glysoja_029432, glysoja_029596, glysoja_029611, glysoja_029652, glysoja_029728, glysoja_029758, glysoja_029802, glysoja_030236, glysoja_030248, glysoja_030458, glysoja_030870, glysoja_030944, glysoja_031263, glysoja_031330, glysoja_031332, glysoja_031374, glysoja_031403, glysoja_031816, glysoja_031893, glysoja_031973, glysoja_032038, glysoja_032094, glysoja_032105, glysoja_032318, glysoja_032764,
glysoja_032839, glysoja_032860, glysoja_033105, glysoja_033221, glysoja_033384, glysoja_033627, glysoja_033676, glysoja_033699, glysoja_033716, glysoja_033731, glysoja_033948, glysoja_034086, glysoja_034228, glysoja_034316, glysoja_034320, glysoja_034361, glysoja_034553, glysoja_034570, glysoja_034836, glysoja_034953, glysoja_035131, glysoja_035198, glysoja_035265, glysoja_035348, glysoja_035374,
glysoja_035455, glysoja_035484, glysoja_035673, glysoja_035844, glysoja_035887, glysoja_035894, glysoja_036045, glysoja_036079, glysoja_036088, glysoja_036421, glysoja_036487, glysoja_036824, glysoja_036887, glysoja_036912, glysoja_037217, glysoja_037558, glysoja_037559, glysoja_037606, glysoja_037611, glysoja_037657, glysoja_037794, glysoja_037805, glysoja_037904, glysoja_038215, glysoja_038236,
glysoja_038270, glysoja_038294, glysoja_038408, glysoja_038757, glysoja_038815, glysoja_039011, glysoja_039130, glysoja_039510, glysoja_039511, glysoja_039723, glysoja_039733, glysoja_039819, glysoja_040122, glysoja_040153, glysoja_040254, glysoja_040309, glysoja_040501, glysoja_040539, glysoja_040710, glysoja_040825, glysoja_040994, glysoja_041182, glysoja_041216, glysoja_041391, glysoja_041437,
glysoja_041744, glysoja_041926, glysoja_042223, glysoja_042227, glysoja_042457, glysoja_042487, glysoja_042565, glysoja_042680, glysoja_042749, glysoja_042841, glysoja_042858, glysoja_042914, glysoja_042997, glysoja_043007, glysoja_043217, glysoja_043389, glysoja_043496, glysoja_043584, glysoja_043630, glysoja_043664, glysoja_043863, glysoja_043882, glysoja_044073, glysoja_044094, glysoja_044125,
glysoja_044221, glysoja_044271, glysoja_044380, glysoja_044560, glysoja_044627, glysoja_044649, glysoja_045046, glysoja_045680, glysoja_045748, glysoja_045775, glysoja_046078, glysoja_046249, glysoja_046253, glysoja_046311, glysoja_046362, glysoja_046363, glysoja_046417, glysoja_046425, glysoja_046520, glysoja_046523, glysoja_046560, glysoja_046822, glysoja_046993, glysoja_047222, glysoja_047232,
glysoja_047315, glysoja_047385, glysoja_047817, glysoja_047823, glysoja_048058, glysoja_048085, glysoja_048379, glysoja_048439, glysoja_048528, glysoja_048699, glysoja_048800, glysoja_048863, glysoja_048864, glysoja_049175, glysoja_049266, glysoja_049495, glysoja_049520, glysoja_049543, glysoja_049578, glysoja_049579, glysoja_049738, glysoja_049765, glysoja_050280, glysoja_050367
